Tyrosine, Tryptophan, and Phenylalanine Metabolism in Mangrovibacter phragmitis MP23
Subsystem of EMBL GEMs Mangrovibacter phragmitis MP23, a genome-scale metabolic model of Mangrovibacter phragmitis MP23. It holds 21 reactions and 29 genes.
The model file names no subsystems; reactions are grouped by the subsystem or pathway that their identifiers have in BiGG, VMH, KEGG or MetaCyc, so a group may be only a fragment of its pathway.

1. 3-deoxy-D-arabino-heptulosonate 7-phosphate synthetase (DDPA), EC 2.5.1.54
   D-Erythrose 4-phosphate + H2O + Phosphoenolpyruvate → 2-Dehydro-3-deoxy-D-arabino-heptonate 7-phosphate + Phosphate  (cytosol)
   Genes: WP_064595665.1 or WP_064597018.1 or WP_064600760.1

2. 3-dehydroquinate synthase (DHQS), EC 4.2.3.4
   2-Dehydro-3-deoxy-D-arabino-heptonate 7-phosphate → 3-Dehydroquinate + Phosphate  (cytosol)
   Genes: WP_064597965.1

3. 3-dehydroquinate dehydratase, irreversible (DHQTi), EC 4.2.1.10
   3-Dehydroquinate → 3-Dehydroshikimate + H2O  (cytosol)
   Genes: WP_064597493.1 or WP_064600696.1

4. Shikimate dehydrogenase (SHK3Dr), EC 1.1.1.282
   3-Dehydroshikimate + H+ + NADPH ⇌ NADP+ + Shikimate  (cytosol)
   Genes: WP_064597193.1

5. Shikimate kinase (SHKK), EC 2.7.1.71
   ATP + Shikimate → ADP + H+ + Shikimate 5-phosphate  (cytosol)
   Genes: WP_064599202.1 or WP_074388801.1

6. 3-phosphoshikimate 1-carboxyvinyltransferase (PSCVT), EC 2.5.1.19
   Phosphoenolpyruvate + Shikimate 5-phosphate ⇌ 5-O-(1-Carboxyvinyl)-3-phosphoshikimate + Phosphate  (cytosol)
   Genes: WP_064600277.1

7. Chorismate synthase (CHORS), EC 4.2.3.5
   5-O-(1-Carboxyvinyl)-3-phosphoshikimate → Chorismate + Phosphate  (cytosol)
   Genes: WP_064595278.1

8. Anthranilate synthase (ANS), EC 4.1.3.27
   Chorismate + L-Glutamine → Anthranilate + L-Glutamate + H+ + Pyruvate  (cytosol)
   Genes: WP_064593920.1 and WP_064593924.1

9. Anthranilate phosphoribosyltransferase (ANPRT), EC 2.4.2.18
   Anthranilate + 5-Phospho-alpha-D-ribose 1-diphosphate → Diphosphate + N-(5-Phospho-D-ribosyl)anthranilate  (cytosol)
   Genes: WP_064593924.1

10. Phosphoribosylanthranilate isomerase (irreversible) (PRAIi), EC 5.3.1.24
   N-(5-Phospho-D-ribosyl)anthranilate → 1-(2-Carboxyphenylamino)-1-deoxy-D-ribulose 5-phosphate  (cytosol)
   Genes: WP_064593926.1

11. Indole-3-glycerol-phosphate synthase (IGPS), EC 4.1.1.48
   1-(2-Carboxyphenylamino)-1-deoxy-D-ribulose 5-phosphate + H+ → C'-(3-Indolyl)-glycerol 3-phosphate + CO2 + H2O  (cytosol)
   Genes: WP_064593926.1

12. Tryptophan synthase (indoleglycerol phosphate) (TRPS1), EC 4.2.1.20
   C'-(3-Indolyl)-glycerol 3-phosphate + L-Serine → Glyceraldehyde 3-phosphate + H2O + L-Tryptophan  (cytosol)
   Genes: WP_064593928.1 and WP_064593930.1

13. Tryptophan synthase (indoleglycerol phosphate) (TRPS3), EC 4.2.1.20
   C'-(3-Indolyl)-glycerol 3-phosphate → Glyceraldehyde 3-phosphate + Indole  (cytosol)
   Genes: WP_064593928.1 and WP_064593930.1

14. Tryptophan synthase (indole) (TRPS2), EC 4.2.1.20
   Indole + L-Serine → H2O + L-Tryptophan  (cytosol)
   Genes: WP_064593928.1 and WP_064593930.1

15. Phenylalanine transaminase (PHETA1), EC 2.6.1.9
   2-Oxoglutarate + L-Phenylalanine ⇌ L-Glutamate + Phenylpyruvate  (cytosol)
   Genes: WP_064594044.1 or WP_064596734.1 or WP_064596841.1 or WP_064597858.1 or WP_064598018.1 or WP_064599471.1 or WP_064599597.1 or WP_064599767.1 or WP_064600006.1

16. Tyrosine transaminase (TYRTA), EC 2.6.1.1, 2.6.1.5, 2.6.1.57
   2-Oxoglutarate + L-Tyrosine ⇌ 3-(4-Hydroxyphenyl)pyruvate + L-Glutamate  (cytosol)
   Genes: WP_064594044.1 or WP_064596734.1 or WP_064597858.1 or WP_064598018.1 or WP_064599597.1 or WP_064600006.1

17. Chorismate mutase (CHORM), EC 5.4.99.5
   Chorismate → Prephenate  (cytosol)
   Genes: WP_064600755.1 or WP_064600758.1

18. Prephenate dehydrogenase (PPND), EC 1.3.1.12
   NAD+ + Prephenate → 3-(4-Hydroxyphenyl)pyruvate + CO2 + NADH  (cytosol)
   Genes: WP_064600758.1

19. Prephenate dehydratase (PPNDH), EC 4.2.1.91
   H+ + Prephenate → CO2 + H2O + Phenylpyruvate  (cytosol)
   Genes: WP_064600755.1

20. Indole 3 pyruvate decarboxylase (INDPYRD), EC 4.1.1.74
   H+ + Indolepyruvate ⇌ CO2 + Indole 3 acetaldehyde  (cytosol)
   Genes: WP_064595313.1

21. Phospho-L-tyrosine phosphatase (periplasmic) (TYRPpp)
   H2O + Phosphotyrosine → Phosphate + L-Tyrosine  (periplasm)
   Genes: WP_064596732.1